# Photosynthesis > calvin cycle > sedoheptulose-1,7-bisphosphatase

Organism: Vaccinium macrocarpon
Source: MapMan bin assignment (PLAZA 5.0)

Genes assigned to this bin (1):
- vmacro10065

Identifier: 1.2.8
Parent bin: Photosynthesis > calvin cycle
